XMP biosynthesis via de novo pathway in Bifidobacterium adolescentis ATCC 15703

Class: Purine metabolism. Proteins placed by automatic annotation (unreviewed entries).

Sub-pathway: XMP from IMP
Step 1 of 1: IMP dehydrogenase (EC 1.1.1.205). Genes: guaB (BAD_0450, A1A0J8)
  IMP + NAD(+) + H2O = XMP + NADH + H(+) [RHEA:11708]
